DTTP biosynthesis in Streptomyces gilvosporeus

Class: Pyrimidine metabolism. Proteins placed by automatic annotation (unreviewed entries).

Member: thymidylate synthase (FAD) (EC 2.1.1.148). Genes: thyX (B1H19_29300, A0A1V0TXY5)
  dUMP + (6R)-5,10-methylene-5,6,7,8-tetrahydrofolate + NADPH + H(+) = dTMP + (6S)-5,6,7,8-tetrahydrofolate + NADP(+) [RHEA:29043]
